# Mismatch repair - Oceanobacillus oncorhynchi
KEGG pathway oon03430
Organism: Oceanobacillus oncorhynchi (Prokaryotes > Bacteria > Bacilli > Oceanobacillus)
Derived from the reference map by orthology, which does not show that the pathway is active here.
Class: Genetic Information Processing > Replication and repair

DNA mismatch repair (MMR) is a highly conserved biological pathway that plays a key role in maintaining genomic stability. MMR corrects DNA mismatches generated during DNA replication, thereby preventing mutations from becoming permanent in dividing cells. MMR also suppresses homologous recombination and was recently shown to play a role in DNA damage signaling. Defects in MMR are associated with genome-wide instability, predisposition to certain types of cancer including HNPCC, resistance to certain chemotherapeutic agents, and abnormalities in meiosis and sterility in mammalian systems. The Escherichia coli MMR pathway has been extensively studied and is well characterized. In E. coli, the mismatch-activated MutS-MutL-ATP complex licenses MutH to incise the nearest unmethylated GATC sequence. UvrD and an exonuclease generate a gap. This gap is filled by pol III and DNA ligase. The GATC sites are then methylated by Dam. Several human MMR proteins have been identified based on their homology to E. coli MMR proteins. These include human homologs of MutS and MutL. Although E. coli MutS and MutL proteins are homodimers, human MutS and MutL homologs are heterodimers. The role of hemimethylated dGATC sites as a signal for strand discrimination is not conserved from E. coli to human. Human MMR is presumed to be nick-directed in vivo, and is thought to discriminate daughter and template strands using a strand-specific nick.

Genes:
* mutS (NP440_14470): DNA mismatch repair protein MutS [K03555]
* NP440_08515: endonuclease MutS2 [K07456]
* NP440_13060: endonuclease MutS2 [K07456]
* mutL (NP440_14465): DNA mismatch repair endonuclease MutL [K03572]
* pcrA (NP440_08165): DNA helicase PcrA [K03657; EC 5.6.2.4]
* NP440_16470: AAA family ATPase [K03657; EC 5.6.2.4]
* NP440_07440: ATP-binding domain-containing protein [K03657; EC 5.6.2.4]
* xseA (NP440_13800): exodeoxyribonuclease VII large subunit [K03601; EC 3.1.11.6]
* NP440_13795: exodeoxyribonuclease VII small subunit [K03602; EC 3.1.11.6]
* recJ (NP440_12675): single-stranded-DNA-specific exonuclease RecJ [K07462; EC 3.1.-.-]
* ssb (NP440_22290): single-stranded DNA-binding protein [K03111]
* dnaE (NP440_15790): DNA polymerase III subunit alpha [K02337; EC 2.7.7.7]
* NP440_14660: PolC-type DNA polymerase III [K03763; EC 2.7.7.7]
* dnaN (NP440_00010): DNA polymerase III subunit beta [K02338; EC 2.7.7.7]
* dnaX (NP440_00160): DNA polymerase III subunit gamma/tau [K02343; EC 2.7.7.7]
* holB (NP440_00215): DNA polymerase III subunit delta' [K02341; EC 2.7.7.7]
* NP440_10615: 3'-5' exonuclease [K02342; EC 2.7.7.7]
* ligA (NP440_08170): NAD-dependent DNA ligase LigA [K01972; EC 6.5.1.2]
